5-methoxycarbonylmethyl-2-thiouridine-tRNA biosynthesis in Neogale vison

Class: tRNA modification. Proteins placed by automatic annotation (unreviewed entries).

Member: molybdopterin-synthase adenylyltransferase (EC 2.7.7.80); molybdopterin synthase sulfurtransferase (EC 2.8.1.11). Genes: MOCS3 (A0A8C7EMK1)
  [molybdopterin-synthase sulfur-carrier protein]-C-terminal Gly-Gly + ATP + H(+) = [molybdopterin-synthase sulfur-carrier protein]-C-terminal Gly-Gly-AMP + diphosphate [RHEA:43616]
  [molybdopterin-synthase sulfur-carrier protein]-C-terminal Gly-Gly-AMP + S-sulfanyl-L-cysteinyl-[cysteine desulfurase] + AH2 = [molybdopterin-synthase sulfur-carrier protein]-C-terminal-Gly-aminoethanethioate + L-cysteinyl-[cysteine desulfurase] + A + AMP + 2 H(+) [RHEA:48612]
Member: tRNA carboxymethyluridine synthase (EC 2.3.1.311). Genes: ELP3 (U6CPI4), ENSNVIG00000006520.1 (A0A8C7AGT9)
  uridine(34) in tRNA + acetyl-CoA + S-adenosyl-L-methionine + H2O = 5-(carboxymethyl)uridine(34) in tRNA + 5'-deoxyadenosine + L-methionine + CoA + 2 H(+) [RHEA:61020]
Other members. Genes: ELP2 (U6CRA9), ELP1 (U6CTV1), URM1 (U6D0H0), CC075 (U6D8M1), A8K1M5 (U6DHF4), ELP4 (U6DP02), ENSNVIG00000002421.1 (A0A8C7A7T7), CTU2 (A0A8C7AVH3), ENSNVIG00000020672.1 (A0A8C7BNF1), CTU1 (A0A8C7BVD6), ELP6 (A0A8C7C362)
